Organism: Eucalyptus grandis
Source: EgrandisCyc enzyme list, placed on PMN pathways by enzyme name (computationally predicted pathway/genome database)

Reaction steps:
1. L-glutamate + glyoxylate <=> 2-oxoglutarate + glycine (EC 2.6.1.4)
   enzyme: glycine transaminase, encoded by Eucgr.B03720
2. glyoxylate + L-serine <=> glycine + hydroxypyruvate (EC 2.6.1.45)
   enzyme: serine-glyoxylate aminotransferase, encoded by Eucgr.B03720
3. L-threonine <=> glycine + acetaldehyde (EC 4.1.2.48, 4.1.2.5)
   enzyme: threonine aldolase, encoded by Eucgr.H04236
4. L-serine + a tetrahydrofolate <=> glycine + a 5,10-methylenetetrahydrofolate + H2O (EC 2.1.2.1)
   enzyme: 5,10-methylenetetrahydrofolate:glycine hydroxymethyltransferase, encoded by Eucgr.H02679, Eucgr.E00610, Eucgr.F03735, Eucgr.F02167, Eucgr.F02884, Eucgr.E00603, Eucgr.I00580, Eucgr.I00584, Eucgr.I02741, Eucgr.L01968, Eucgr.K00733

Genes (13): Eucgr.B03720, Eucgr.H04236, Eucgr.H02679, Eucgr.E00610, Eucgr.F03735, Eucgr.F02167, Eucgr.F02884, Eucgr.E00603, Eucgr.I00580, Eucgr.I00584, Eucgr.I02741, Eucgr.L01968, Eucgr.K00733

This is the pathway glycine biosynthesis

Identifier: GLYSYN2-PWY
Pathway class: Glycine Biosynthesis
Linked pathways: L-threonine -> L-threonine biosynthesis; L-serine -> L-serine biosynthesis I
Evidence in the reference record: computational

Summary (from the reference record of this pathway):
In plants, glycine can be generated from at least three routes. One involves serine hydroxymethyltransferase. Serine hydroxymethyltransferase catalyzes a reversible reaction, the interconversion of serine and glycine. The reaction equilibrium slightly favors glycine production. In leaves, during photorespiration when the high concentration of glycine is produced, the reaction is driven towards serine biosynthesis. In roots and other non-photorespiratory tissues, the enzyme more likely contributes to glycine biosynthesis. The Arabidopsis genome has at least five predicted serine hydroxymethyltransferase genes. Two of them have mitochondrial targeting signals, and the other three don't have any organelle targeting signals and probably cytosolic[PMID 10806255]. However, their molecular functions and in vivo roles remain to be characterized. Another route of glycine biosynthesis is via threonine aldolase, which converts threonine to glycine and acetaldehyde. There are two genes in Arabidopsis encoding functional threonine aldolase. Knock-out mutants of THA1 have a 50-fold buildup of threonine and a 50% decrease of glycine content in seedlings. Knock-out mutants of THA2 is lethal. The THA2 mutant can be rescued by overproduction of threonine deaminase, another route of threonine degradation, indicating that over-accumulation of threonine rather than the decrease of glycine causes the lethal phenotype. It also indicates that glycine production via the threonine aldolase route is not essential in Arabidopsis[PMID 17172352]. Glycine can also be produced from glyoxylate by glyoxylate aminotransferase. There are at least two distinct types of glyoxylate aminotransferase activities in plants. One has primarily serine:glyoxylate aminotransferase activity, the other exhibits primarily glutamate:glyoxylate aminotransferase activity. In Arabidopsis, a single gene, AGT1, encodes the former enzyme, whereas two genes AOAT1 (GGAT1) and AOAT2 (GGAT2) are responsible for the later enzyme activity. Mutations of AGT1 or AOAT1 indicate that both genes are important for photorespiration in the peroxisome[PMID 11309139, 12631323].
